One subsystem of EMBL GEMs Nocardiopsis dassonvillei subsp dassonvillei DSM 43111, a genome-scale metabolic model of Nocardiopsis dassonvillei subsp dassonvillei DSM 43111: 6 reactions and 2 genes.
The model file names no subsystems; reactions are grouped by the subsystem or pathway that their identifiers have in BiGG, VMH, KEGG or MetaCyc, so a group may be only a fragment of its pathway.

- 4-Hydroxybenzoate + H+ + NADPH + O2 -> H2O + NADP+ + 3,4-Dihydroxybenzoate in the cytosol. 4 hydroxybenzoate NADPHoxygen oxidoreductase  3 hydroxylating (EC 1.14.13.33), no gene assigned.
- O2 + 3,4-Dihydroxybenzoate -> 2 H+ + Cis,cis-Butadiene-1,2,4-tricarboxylate in the cytosol. Protocatechuate 3 4 dioxygenase (EC 1.13.11.3), no gene assigned.
- H+ + Cis,cis-Butadiene-1,2,4-tricarboxylate -> 4-Carboxymuconolactone in the cytosol. MUCCY kt (EC 5.5.1.2), no gene assigned.
- H+ + 4-Carboxymuconolactone -> CO2 + 5-Oxo-4,5-dihydrofuran-2-acetate in the cytosol. 4CMLCL kt (EC 4.1.1.44), encoded by WP_013153311.1.
- H2O + 5-Oxo-4,5-dihydrofuran-2-acetate -> H+ + 3-Oxoadipate in the cytosol. 3-oxoadipate enol-lactone hydrolase (EC 3.1.1.24), encoded by WP_013153312.1.
- Succinyl-CoA + 3-Oxoadipate -> 3-Oxoadipyl-CoA + Succinate in the cytosol. 3-oxoadipate CoA-transferase (EC 2.8.3.6), no gene assigned.

Subsystem: Aromatic Compounds Degradation, B Ketoadipate pathway